EMBL GEMs Dyadobacter koreensis DSM 19938: Amino Acid Metabolism
Organism: Dyadobacter koreensis DSM 19938
6 reactions and 5 genes.
The model file names no subsystems; reactions are grouped by the subsystem or pathway that their identifiers have in BiGG, VMH, KEGG or MetaCyc, so a group may be only a fragment of its pathway.

- L-Alanine + H2O + Nicotinamide adenine dinucleotide → H+ + Nicotinamide adenine dinucleotide - reduced + Ammonium + Pyruvate in the cytosol. L-alanine dehydrogenase (EC 1.4.1.1), encoded by WP_090335938.1.
- L-Aspartate 4-semialdehyde + H+ + Nicotinamide adenine dinucleotide phosphate - reduced + Putrescine → H2O + Nicotinamide adenine dinucleotide phosphate + Carboxyspermidine in the cytosol. Carboxyspermidine dehydrogenase (EC 1.5.1.43), encoded by WP_090339283.1.
- H+ + Carboxyspermidine → CO2 + Spermidine in the cytosol. Carboxynorspermidine decarboxylase (EC 4.1.1.96), encoded by WP_090336505.1.
- L-Glutamate 5-semialdehyde + H2O + Nicotinamide adenine dinucleotide → L-Glutamate + 2 H+ + Nicotinamide adenine dinucleotide - reduced in the cytosol. PUTA3 (EC 1.2.1.88), encoded by WP_090341247.1.
- N2-Acetyl-L-ornithine + L-Glutamate ⇌ N-Acetyl-L-glutamate + Ornithine in the cytosol. Ornithine transacetylase (EC 2.3.1.35), encoded by WP_090333687.1.
- L-Homoserine + O-Phospho-L-serine → O-Phospho-L-homoserine + L-Serine in the cytosol. Phosphoserine:homoserine phosphotransferase, no gene assigned.